A KEGG organism pathway
Organism: Corvus brachyrhynchos (American crow) (Eukaryotes > Animals > Birds > Passeriformes)
Genes are placed on KEGG's reference pathway by orthology. The organism may not use every step.

Genes
UBB (103613347): polyubiquitin-B isoform X2 [K08770]
UBC (103615904): polyubiquitin-C [K08770]
RPS27A (103623031): ubiquitin-40S ribosomal protein S27a [K02977]
UBA7 (103614349): ubiquitin-like modifier-activating enzyme 7 [K03178; EC 6.2.1.45]
SAE1 (103618318): SUMO-activating enzyme subunit 1 [K10684; EC 6.2.1.45]
UBA2 (103617258): SUMO-activating enzyme subunit 2 [K10685; EC 6.2.1.45]
UBA3 (103624361): NEDD8-activating enzyme E1 catalytic subunit [K10686; EC 6.2.1.64]
UBA6 (103617344): ubiquitin-like modifier-activating enzyme 6 [K10699; EC 6.2.1.45]
UBE2A (103621634): ubiquitin-conjugating enzyme E2 [K10573; EC 2.3.2.23]
UBE2B (103614680): ubiquitin-conjugating enzyme E2 [K10574; EC 2.3.2.23]
UBE2C (103617390): ubiquitin-conjugating enzyme E2 [K06688; EC 2.3.2.23]

The pathway described above: Ubiquitin mediated proteolysis - Corvus brachyrhynchos (American crow)
KEGG pathway cbrc04120
Class: Genetic Information Processing > Folding, sorting and degradation

Protein ubiquitination plays an important role in eukaryotic cellular processes. It mainly functions as a signal for 26S proteasome dependent protein degradation. The addition of ubiquitin to proteins being degraded is performed by a reaction cascade consisting of three enzymes, named E1 (ubiquitin activating enzyme), E2 (ubiquitin conjugating enzyme), and E3 (ubiquitin ligase). Each E3 has specificity to its substrate, or proteins to be targeted by ubiquitination. Many E3s are discovered in eukaryotes and they are classified into four types: HECT type, U-box type, single RING-finger type, and multi-subunit RING-finger type. Multi-subunit RING-finger E3s are exemplified by cullin-Rbx E3s and APC/C. They consist of a RING-finger-containing subunit (RBX1 or RBX2) that functions to bind E2s, a scaffold-like cullin molecule, adaptor proteins, and a target recognizing subunit that binds substrates.

Related pathways
Proteasome
